S-adenosyl-L-methionine biosynthesis in Youngiibacter fragilis 232.1

Class: Amino-acid biosynthesis. Proteins placed by automatic annotation (unreviewed entries).

Sub-pathway: S-adenosyl-L-methionine from L-methionine
Step 1 of 1: methionine adenosyltransferase (EC 2.5.1.6). Genes: metK (T472_0218735, V7HZT0), metK (T472_0213950, V7I171), metK (T472_0210810, V7I2S5)
  L-methionine + ATP + H2O = S-adenosyl-L-methionine + phosphate + diphosphate [RHEA:21080]

Not placed at a step:
Other members. Genes: T472_0211070 (V7I2Z5), T472_0208785 (V7I537)
